Organism: Ananas comosus
Source: MapMan bin assignment (PLAZA 5.0)

Genes assigned to this bin (1):
- Aco006138

MapMan bin: Protein modification > acetylation > N-terminal acetylase (NatE)
Identifier: 18.2.5
Parent bin: Protein modification > acetylation
